MapMan bin: Chromatin organisation > post-translational histone modification > histone methylation > JmjC-domain histone demethylase activities > histone demethylase *(KDM5)
Species: Solanum tuberosum
Database: MapMan bin assignment (Mercator4 v7, UniTato)
Identifier: 11.3.1.4.3
Parent bin: Chromatin organisation > post-translational histone modification > histone methylation > JmjC-domain histone demethylase activities

Genes assigned to this bin (1):
- Soltu.DM.08G027760
